L-valine biosynthesis in Nautilia profundicola AmH

Class: Amino-acid biosynthesis. Proteins placed by automatic annotation (unreviewed entries).

Sub-pathway: L-valine from pyruvate
Step 1 of 4: acetolactate synthase (EC 2.2.1.6). Genes: ilvB (NAMH_0809, B9L9A4), ilvN (NAMH_0810, B9L9A5)
  2 pyruvate + H(+) = (2S)-2-acetolactate + CO2 [RHEA:25249]
Step 2 of 4: ketol-acid reductoisomerase (NADP(+)) (EC 1.1.1.86); ketol-acid reductoisomerase [NAD(P)(+)] (EC 1.1.1.383). Genes: ilvC (NAMH_1150, B9LA88)
  (2R)-2,3-dihydroxy-3-methylbutanoate + NADP(+) = (2S)-2-acetolactate + NADPH + H(+) [RHEA:22068]
  (2R,3R)-2,3-dihydroxy-3-methylpentanoate + NADP(+) = (S)-2-ethyl-2-hydroxy-3-oxobutanoate + NADPH + H(+) [RHEA:13493]
Step 4 of 4: branched-chain-amino-acid transaminase (EC 2.6.1.42). Genes: ilvE (NAMH_1559, B9L6G0)
  L-leucine + 2-oxoglutarate = 4-methyl-2-oxopentanoate + L-glutamate [RHEA:18321]
  L-valine + 2-oxoglutarate = 3-methyl-2-oxobutanoate + L-glutamate [RHEA:24813]
  L-isoleucine + 2-oxoglutarate = (S)-3-methyl-2-oxopentanoate + L-glutamate [RHEA:24801]
